# Amino acid metabolism > biosynthesis > aspartate family > aspartate-derived amino acids > methionine > salvage pathway > trifunctional methylthioribulose-1-phosphate dehydratase/enolase/phosphatase (DEP)

Organism: Trochodendron aralioides
Source: MapMan bin assignment (PLAZA 5.0)

Genes assigned to this bin (3):
- TAR624G0879
- TAR627G0778
- TAR627G0954

Identifier: 4.1.2.2.6.4.4
Parent bin: Amino acid metabolism > biosynthesis > aspartate family > aspartate-derived amino acids > methionine > salvage pathway
